Haecon_GEMv07 (haecon-GEM): Fatty acid biosynthesis
Organism: Haemonchus contortus
53 reactions and 13 genes.

reaction | equation | compartment | EC | gene rule | PMID
MAR00709: palmitoyl-CoA hydrolase | H2O + palmitoyl-CoA -> CoA + H+ + palmitate | peroxisome | - | V3C99_003195 or V3C99_003238 or V3C99_017659 | 10092594, 6151837
MAR02172: dodecanoyl-[acyl-carrier-protein] hydrolase | dodecanoyl-[ACP] + H2O -> [ACP] + H+ + lauric acid | cytosol | - | V3C99_017408 | -
MAR02150: acetyl-CoA:[acyl-carrier-protein] S-acetyltransferase | [ACP] + acetyl-CoA -> acetyl-[ACP] + CoA | cytosol | - | V3C99_017408 | 11750882, 4452359, 6137188, 7567999, 7834997, 8962082
MAR02151: Malonyl-CoA:[acyl-carrier-protein] S-malonyltransferase | [ACP] + malonyl-CoA -> CoA + malonyl-[ACP] | cytosol | - | V3C99_012063 or V3C99_017408 | 11750882, 12882974, 4452359, 6137188, 7567999, 7834997, 8962082
MAR02322: 3-Oxoacyl-Acp Synthase, Mitochondrial Polyunsaturated Fatty Acid Biosynthesis | H+ + hexadecanoyl-[ACP] + malonyl-[ACP] -> [ACP] + CO2 + 3-Oxostearoyl-ACP | cytosol | - | V3C99_004091 | 11750882, 4452359, 6137188, 7567999, 7834997, 8962082
MAR02323: Fatty Acid Synthase Polyunsaturated Fatty Acid Biosynthesis | H+ + NADPH + 3-Oxostearoyl-ACP -> NADP+ + 3-Hydroxystearoyl-ACP | cytosol | - | V3C99_017408 | 11750882, 4452359, 6137188, 7567999, 7834997, 8962082
MAR02325: Fatty Acid Synthase Polyunsaturated Fatty Acid Biosynthesis | 3-Hydroxystearoyl-ACP -> H2O + (2E)-Octadecenoyl-ACP | cytosol | - | V3C99_017408 | 7567999
MAR02327: Fatty Acid Synthase Polyunsaturated Fatty Acid Biosynthesis | H+ + NADPH + (2E)-Octadecenoyl-ACP -> NADP+ + Stearoyl-ACP | cytosol | - | V3C99_017408 | 7567999
MAR02177: tetradecanoyl-[acyl-carrier protein] hydrolase | H2O + tetradecanoyl-[ACP] -> [ACP] + H+ + myristic acid | cytosol | - | V3C99_017408 | -
MAR02182: hexadecanoyl-[acyl-carrier protein] hydrolase | H2O + hexadecanoyl-[ACP] -> [ACP] + H+ + palmitate | cytosol | - | V3C99_017408 | 7567999
MAR11305: Fas180 | 3 H+ + malonyl-CoA + 2 NADPH + palmitate -> CO2 + CoA + H2O + 2 NADP+ + stearate | cytosol | - | - | 22041191
MAR02248 | H2O + tridecanoyl-[ACP] -> [ACP] + H+ + tridecylic acid | cytosol | - | V3C99_017408 | -
MAR02253 | H2O + pentadecanoyl-[ACP] -> [ACP] + H+ + pentadecylic acid | cytosol | - | V3C99_017408 | -
MAR02258 | H2O + heptadecanoyl-[ACP] -> [ACP] + H+ + margaric acid | cytosol | - | V3C99_017408 | -
MAR00145: Fatty Acyl Coenzyme A Desaturase (N-C18:2CoA -> N-C18:3CoA) | H+ + linolenoyl-CoA + NADH + O2 -> (6Z,9Z,12Z,15Z)-octadecatetraenoyl-CoA + 2 H2O + NAD+ | cytosol | - | V3C99_010365 | -
MAR00745: Fatty-Acyl Coenzyme A Elongation (N-C20:4CoA) | (6Z,9Z,12Z,15Z)-octadecatetraenoyl-CoA + 5 H+ + malonyl-CoA + 4 NADPH + O2 -> (8Z,11Z,14Z,17Z)-eicosatetraenoyl-CoA + CO2 + CoA + 3 H2O + 4 NADP+ | cytosol | - | V3C99_007688 | 11138005, 15189125
MAR00186: Fatty Acyl Coenzyme A Desaturase (N-C20:4CoA -> N-C20:5CoA) | (8Z,11Z,14Z,17Z)-eicosatetraenoyl-CoA + H+ + NADH + O2 -> (5Z,8Z,11Z,14Z,17Z)-eicosapentaenoyl-CoA + 2 H2O + NAD+ | cytosol | - | V3C99_008394 | -
MAR00749: Fatty-Acyl Coenzyme A Elongation (N-C20:5CoA) | (5Z,8Z,11Z,14Z,17Z)-eicosapentaenoyl-CoA + 5 H+ + malonyl-CoA + 4 NADPH + O2 -> (7Z,10Z,13Z,16Z,19Z)-docosapentaenoyl-CoA + CO2 + CoA + 3 H2O + 4 NADP+ | cytosol | - | V3C99_007688 | 11138005, 15189125
MAR00152: Fatty Acyl Coenzyme A Desaturase (N-C18:2CoA -> N-C18:3CoA) | H+ + linoleoyl-CoA + NADH + O2 -> gamma-linolenoyl-CoA + 2 H2O + NAD+ | cytosol | - | V3C99_008394 or V3C99_010365 | -
MAR00743: Fatty-Acyl Coenzyme A Elongation (N-C18:3CoA) | gamma-linolenoyl-CoA + 5 H+ + malonyl-CoA + 4 NADPH + O2 -> CO2 + CoA + dihomo-gamma-linolenoyl-CoA + 3 H2O + 4 NADP+ | cytosol | - | V3C99_007688 | 11138005, 15189125
MAR00181: Fatty Acyl Coenzyme A Desaturase (N-C20:3CoA -> N-C20:4CoA) | dihomo-gamma-linolenoyl-CoA + H+ + NADH + O2 -> arachidonyl-CoA + 2 H2O + NAD+ | cytosol | - | V3C99_008394 | -
MAR00747: Fatty-Acyl Coenzyme A Elongation (N-C20:4CoA) | arachidonyl-CoA + 5 H+ + malonyl-CoA + 4 NADPH + O2 -> (7Z,10Z,13Z,16Z)-docosatetraenoyl-CoA + CO2 + CoA + 3 H2O + 4 NADP+ | cytosol | - | V3C99_007688 | 11138005, 15189125
MAR00205: Fatty Acyl Coenzyme A Desaturase (N-C22:4CoA -> N-C22:5CoA) | H+ + NADH + O2 + (7Z,10Z,13Z,16Z)-docosatetraenoyl-CoA -> (4Z,7Z,10Z,13Z,16Z)-docosapentaenoyl-CoA + 2 H2O + NAD+ | peroxisome | - | - | -
MAR00218: Fatty Acyl Coenzyme A Desaturase (N-C22:5CoA -> N-C22:6CoA) | H+ + NADH + O2 + (7Z,10Z,13Z,16Z,19Z)-docosapentaenoyl-CoA -> (4Z,7Z,10Z,13Z,16Z,19Z)-docosahexaenoyl-CoA + 2 H2O + NAD+ | peroxisome | - | - | -
MAR01036: Fatty Acyl Coenzyme A Synthase (N-C8:0CoA), Lumped Reaction | acetyl-CoA + 9 H+ + 3 malonyl-CoA + 6 NADPH -> 3 CO2 + 3 CoA + 3 H2O + 6 NADP+ + octanoyl-CoA | cytosol | - | V3C99_017408 | 11756679, 15507492, 2669958
MAR01012: Fatty Acyl Coenzyme A Synthase (N-C10:0CoA) | 3 H+ + malonyl-CoA + 2 NADPH + octanoyl-CoA -> CO2 + CoA + decanoyl-CoA + H2O + 2 NADP+ | cytosol | - | - | 11756679, 15507492, 2669958
MAR01019: Fatty-Acyl Coenzyme A Synthase (N-C12:0CoA) | decanoyl-CoA + 3 H+ + malonyl-CoA + 2 NADPH -> CO2 + CoA + H2O + lauroyl-CoA + 2 NADP+ | cytosol | - | - | 11756679, 15507492
MAR01024: Fatty-Acyl Coenzyme A Synthase (N-C14:0CoA) | 3 H+ + lauroyl-CoA + malonyl-CoA + 2 NADPH -> CO2 + CoA + H2O + myristoyl-CoA + 2 NADP+ | cytosol | - | - | 11756679, 15507492, 2669958
MAR01031: Fatty-Acyl Coenzyme A Synthase (N-C16:0CoA) | 3 H+ + malonyl-CoA + myristoyl-CoA + 2 NADPH -> CO2 + CoA + H2O + 2 NADP+ + palmitoyl-CoA | cytosol | - | - | 11756679, 15507492, 2669958
MAR00144: Palmitoyl Coenzyme A Desaturase (N-C16:0CoA -> N-C16:1CoA) | H+ + NADH + O2 + palmitoyl-CoA -> 2 H2O + NAD+ + palmitoleoyl-CoA | cytosol | - | V3C99_007524 or V3C99_007782 | 14967823
MAR03618 | H+ + malonyl-CoA + palmitoleoyl-CoA -> CO2 + CoA + 3-Oxo-Cis-9-Octadecenoyl Coenzyme A | cytosol | - | V3C99_007688 | 10970790
MAR03620 | H+ + NADPH + 3-Oxo-Cis-9-Octadecenoyl Coenzyme A <-> NADP+ + 3(S)-Hydroxy-Cis-9-Octadecenoyl Coenzyme A | cytosol | - | - | 10970790
MAR03623 | 3(S)-Hydroxy-Cis-9-Octadecenoyl Coenzyme A <-> H2O + Trans,Cis-2,9-Octadecadienoyl Coenzyme A | cytosol | - | - | 10970790, 11567032, 2114179
MAR03745 | H+ + NADPH + Trans,Cis-2,9-Octadecadienoyl Coenzyme A <-> NADP+ + oleoyl-CoA | cytosol | - | - | 10970790
MAR00149: Fatty Acyl Coenzyme A Desaturase (N-C18:1CoA -> N-C18:2CoA) | H+ + NADH + O2 + oleoyl-CoA -> (6Z,9Z)-octadecadienoyl-CoA + 2 H2O + NAD+ | cytosol | - | V3C99_010365 | -
MAR01032: Fatty-Acyl Coenzyme A Synthase (N-C18:0CoA) | 3 H+ + malonyl-CoA + 2 NADPH + palmitoyl-CoA -> CO2 + CoA + H2O + 2 NADP+ + stearoyl-CoA | cytosol | - | - | 11756679, 15507492, 2669958
MAR00146: Stearoyl Coenzyme A Desaturase (N-C18:0CoA -> N-C18:1CoA) | H+ + NADH + O2 + stearoyl-CoA -> 2 H2O + NAD+ + oleoyl-CoA | cytosol | - | V3C99_007524 or V3C99_007782 | 14967823
MAR00147: Stearoyl Coenzyme A Desaturase (N-C18:0CoA -> N-C18:1CoA) | H+ + NADH + O2 + stearoyl-CoA -> 2 H2O + NAD+ + 11-Octadecenoyl Coenzyme A | cytosol | - | V3C99_007524 or V3C99_007782 | 14967823
MAR00150: Fatty Acyl Coenzyme A Desaturase (N-C18:1CoA -> N-C18:2CoA) | H+ + NADH + O2 + 11-Octadecenoyl Coenzyme A -> (6Z,9Z)-octadecadienoyl-CoA + 2 H2O + NAD+ | cytosol | - | V3C99_010365 | -
MAR00148: Stearoyl Coenzyme A Desaturase (N-C18:0CoA -> N-C18:1CoA) | H+ + NADH + O2 + stearoyl-CoA -> (2E)-octadecenoyl-CoA + 2 H2O + NAD+ | cytosol | - | V3C99_007524 or V3C99_007782 | 14967823
MAR00151: Fatty Acyl Coenzyme A Desaturase (N-C18:1CoA -> N-C18:2CoA) | (2E)-octadecenoyl-CoA + H+ + NADH + O2 -> (6Z,9Z)-octadecadienoyl-CoA + 2 H2O + NAD+ | cytosol | - | V3C99_010365 | -
MAR09938: Desaturation of Myristic Acid to 9-Tetradecenoic Acid | H+ + myristoyl-CoA + NADH + O2 -> 2 H2O + NAD+ + Tetradecenoyl Coenzyme A (N-C14:1) | cytosol | - | V3C99_010365 | -
MAR01471: B-Ketoacyl Synthetase (Palmitate, N-C16:0) | acetyl-CoA + 20 H+ + 7 malonyl-CoA + 14 NADPH -> 7 CO2 + 8 CoA + 6 H2O + 14 NADP+ + palmitate | cytosol | - | - | 11756679, 15507492, 2669958
MAR02488: Palmitoyl Coenzyme A Hydrolase | H2O + stearoyl-CoA <-> CoA + H+ + stearate | peroxisome | - | V3C99_015552 | 10092594, 10578051, 16103133, 16940157, 9153233
MAR02502: Palmitoyl Coenzyme A Hydrolase | eicosanoyl-CoA + H2O <-> CoA + H+ + eicosanoate | peroxisome | - | V3C99_015552 | 10092594, 10578051, 16103133, 16940157, 9153233
MAR02506: Palmitoyl Coenzyme A Hydrolase | docosanoyl-CoA + H2O <-> CoA + H+ + behenic acid | peroxisome | - | V3C99_015552 | 10092594, 10578051, 16103133, 16940157, 9153233
MAR02508: Palmitoyl Coenzyme A Hydrolase | H2O + tetracosanoyl-CoA <-> CoA + H+ + lignocerate | peroxisome | - | V3C99_015552 | 10092594, 10578051, 16103133, 16940157, 9153233
MAR02519 | H+ + malonyl-CoA + palmitoyl-CoA -> CO2 + CoA + 3-oxooctadecanoyl-CoA | endoplasmic reticulum | - | V3C99_007688 | 10479480
MAR02525 | H+ + NADPH + (2E)-octadecenoyl-CoA <-> NADP+ + stearoyl-CoA | nucleus | - | V3C99_006593 | 10479480
MAR03604 | H+ + malonyl-CoA + oleoyl-CoA -> CO2 + CoA + 3-oxo-11-cis-eicosenoyl-CoA | endoplasmic reticulum | - | V3C99_007688 | 10970790
MAR03605 | (11Z)-eicosenoyl-CoA + H+ + malonyl-CoA -> CO2 + CoA + 3-oxo-13cis-docosenoyl-CoA | endoplasmic reticulum | - | V3C99_007688 | 10970790
MAR03606 | (13Z)-docosenoyl-CoA + H+ + malonyl-CoA -> CO2 + CoA + 3-oxo-cis-15-tetracosaenoyl-CoA | endoplasmic reticulum | - | V3C99_007688 | 10970790
MAR03619 | H+ + malonyl-CoA + palmitoleoyl-CoA -> CO2 + CoA + 3-Oxo-Cis-9-Octadecenoyl Coenzyme A | endoplasmic reticulum | - | V3C99_007688 | 10970790

Genes: V3C99_003195, V3C99_003238, V3C99_017659, V3C99_017408, V3C99_012063, V3C99_007524, V3C99_007782, V3C99_010365, V3C99_008394, V3C99_007688, V3C99_004091, V3C99_015552, V3C99_006593